# Photosynthesis > photophosphorylation > photosystem II > repair and reassembly cycle > assembly factor (LQY1)

Organism: Beta vulgaris
Source: MapMan bin assignment (PLAZA 5.0)

Genes assigned to this bin (1):
- EL10Ac5g11627

Identifier: 1.1.1.4.9
Parent bin: Photosynthesis > photophosphorylation > photosystem II > repair and reassembly cycle
